Organism: Halococcus morrhuae DSM 1307. Proteins placed by automatic annotation (unreviewed entries).

Sub-pathway: L-alanine and anthranilate from L-kynurenine
Step 1 of 1: kynureninase (EC 3.7.1.3). Genes: C448_06915 (M0MJ54)
  3-hydroxy-L-kynurenine + H2O = 3-hydroxyanthranilate + L-alanine + H(+) [RHEA:25143]
  L-kynurenine + H2O = anthranilate + L-alanine + H(+) [RHEA:16813]

Pathway: L-kynurenine degradation (amino-acid degradation) in Halococcus morrhuae DSM 1307.
